A KEGG organism pathway
Organism: Vibrio fluvialis (Prokaryotes > Bacteria > other Gammaproteobacteria > Vibrio)
Derived from the reference map by orthology, which does not show that the pathway is active here.
Only part of this genome's gene assignments is listed here.

[Genes]
  AL536_14330: exodeoxyribonuclease I [K01141; EC 3.1.11.1]
  ligA (AL536_16340): NAD-dependent DNA ligase LigA [K01972; EC 6.5.1.2]
  AL536_09205: DNA polymerase III subunit alpha [K02337; EC 2.7.7.7]
  AL536_20255: DNA polymerase III subunit beta [K02338; EC 2.7.7.7]
  AL536_07725: DNA polymerase III subunit chi [K02339; EC 2.7.7.7]
  AL536_16420: DNA polymerase III subunit delta [K02340; EC 2.7.7.7]
  holB (AL536_10510): DNA polymerase III subunit delta' [K02341; EC 2.7.7.7]
  AL536_00290: 3'-5' exonuclease [K02342; EC 2.7.7.7]
  AL536_01070: DNA polymerase III subunit epsilon [K02342; EC 2.7.7.7]
  AL536_09260: DNA polymerase III subunit epsilon [K02342; EC 2.7.7.7]
  AL536_12835: 3'-5' exonuclease [K02342; EC 2.7.7.7]
  AL536_13540: 3'-5' exonuclease [K02342; EC 2.7.7.7]
  AL536_19430: 3'-5' exonuclease [K02342; EC 2.7.7.7]
  AL536_15850: DNA polymerase III subunit gamma/tau [K02343; EC 2.7.7.7]
  AL536_08565: DNA polymerase III subunit psi [K02344; EC 2.7.7.7]
  mutS (AL536_18130): DNA mismatch repair protein MutS [K03555]
  AL536_08630: DNA mismatch repair endonuclease MutH [K03573]
  AL536_17065: exodeoxyribonuclease VII large subunit [K03601; EC 3.1.11.6]
  AL536_16625: exodeoxyribonuclease VII small subunit [K03602; EC 3.1.11.6]
  uvrD (AL536_19855): DNA helicase II [K03657; EC 5.6.2.4]
  AL536_21055: ATP-dependent helicase [K03657; EC 5.6.2.4]
  AL536_21850: DNA adenine methylase [K06223; EC 2.1.1.72]
  AL536_08195: single-stranded-DNA-specific exonuclease [K07462; EC 3.1.-.-]

Name of this pathway: Mismatch repair - Vibrio fluvialis
KEGG pathway vfl03430
Class: Genetic Information Processing > Replication and repair
